# Redox homeostasis > ascorbate-based redox regulation > ascorbate metabolism

Organism: Manihot esculenta
Source: MapMan bin assignment (MapMan store resource 540)

Redox homeostasis > ascorbate-based redox regulation > ascorbate metabolism > L-galactose biosynthesis pathway (17):
- LOC110619655 (L-galactose dehydrogenase)
- LOC110618621 (mannose-6-phosphate isomerase 1)
- LOC110619427 (phosphomannomutase)
- LOC110619478 (mannose-1-phosphate guanylyltransferase 1)
- LOC110620975 (L-galactono-1,4-lactone dehydrogenase, mitochondrial)
- LOC110623092 (GDP-mannose 3,5-epimerase 2)
- LOC110623713 (GDP-L-galactose phosphorylase 1)
- manes.s030900
- LOC110624923 (mannose-1-phosphate guanylyltransferase 1)
- manes.10g090900
- LOC110621205 (GDP-mannose 3,5-epimerase 2)
- LOC110609069 (mannose-6-phosphate isomerase 1)
- LOC110614556 (phosphomannomutase)
- manes.15g034700
- LOC110611232 (GDP-L-galactose phosphorylase 2)
- LOC110621875 (inositol-phosphate phosphatase)
- LOC110601781 (GDP-L-galactose phosphorylase 1)

Redox homeostasis > ascorbate-based redox regulation > ascorbate metabolism > L-gulose and D-gluconorate biosynthesis pathways (2):
LOC110610798, LOC110615155

Redox homeostasis > ascorbate-based redox regulation > ascorbate metabolism > ascorbate transporter (3):
LOC110614495 LOC110615367 LOC110603108

Redox homeostasis > ascorbate-based redox regulation > ascorbate metabolism > apoplastic ascorbate oxidase (AAO) (3):
LOC110626904, LOC110627490, manes.16g048500

Identifier: 10.5.8
Parent bin: Redox homeostasis > ascorbate-based redox regulation
Child terms with annotated genes: Redox homeostasis > ascorbate-based redox regulation > ascorbate metabolism > L-galactose biosynthesis pathway (17); Redox homeostasis > ascorbate-based redox regulation > ascorbate metabolism > L-gulose and D-gluconorate biosynthesis pathways (2); Redox homeostasis > ascorbate-based redox regulation > ascorbate metabolism > ascorbate transporter (3); Redox homeostasis > ascorbate-based redox regulation > ascorbate metabolism > apoplastic ascorbate oxidase (AAO) (3)
